Organism: Candidatus Kuenenia stuttgartiensis, genome GCF_900232105.1 (Planctomycetota); 3 of 4 orthologous groups of one pathway present.

- SerA, Phosphoglycerate dehydrogenase (COG0111; EC 1.1.1.95): KSMBR1_RS08125 (WP_099324864.1, 526 aa)
- SerB, Phosphoserine phosphatase (COG0560; EC 3.1.3.3): KSMBR1_RS00810 (WP_099323622.1, 228 aa), KSMBR1_RS20175 (WP_157820775.1, 422 aa)
- GlyA, Glycine/serine hydroxymethyltransferase (COG0112; EC 2.1.2.1): KSMBR1_RS07190 (WP_099324705.1, 419 aa)
Not found in this genome: SerC (COG1932)

Pathway or system: Serine biosynthesis.
